Threonine and Lysine Metabolism in Alcanivorax pacificus W11 5
Subsystem of EMBL GEMs Alcanivorax pacificus W11 5, a genome-scale metabolic model of Alcanivorax pacificus W11 5. It holds 12 reactions and 14 genes.
The model file names no subsystems; reactions are grouped by the subsystem or pathway that their identifiers have in BiGG, VMH, KEGG or MetaCyc, so a group may be only a fragment of its pathway.

1. Aspartate-semialdehyde dehydrogenase, EC 1.2.1.11
   L-Aspartate 4-semialdehyde + NADP+ + Phosphate <-> 4-Phospho-L-aspartate + H+ + NADPH  (cytosol)
   Genes: WP_008735928.1 or WP_082027667.1

2. Aspartate kinase, EC 2.7.2.4
   L-Aspartate + ATP <-> 4-Phospho-L-aspartate + ADP  (cytosol)
   Genes: WP_008737129.1

3. L-allo-threonine dehydrogenase, EC 1.1.1.381
   L-Allo-threonine + NADP+ <-> L-2-Amino-3-oxobutanoate + H+ + NADPH  (cytosol)
   Genes: WP_008737611.1

4. Dihydrodipicolinate synthase
   L-Aspartate 4-semialdehyde + Pyruvate -> 2,3-Dihydrodipicolinate + H+ + 2 H2O  (cytosol)
   Genes: WP_035205892.1

5. Dihydrodipicolinate reductase (NADPH), EC 1.3.1.26
   2,3-Dihydrodipicolinate + H+ + NADPH -> NADP+ + 2,3,4,5-Tetrahydrodipicolinate  (cytosol)
   Genes: WP_008733135.1

6. Tetrahydrodipicolinate succinylase, EC 2.3.1.117
   H2O + Succinyl-CoA + 2,3,4,5-Tetrahydrodipicolinate -> CoA + N-Succinyl-2-L-amino-6-oxoheptanedioate  (cytosol)
   Genes: WP_008736083.1 or WP_035204544.1

7. Succinyldiaminopimelate transaminase, EC 2.6.1.17
   2-Oxoglutarate + N-Succinyl-LL-2,6-diaminoheptanedioate <-> L-Glutamate + N-Succinyl-2-L-amino-6-oxoheptanedioate  (cytosol)
   Genes: WP_008736746.1

8. Homoserine kinase, EC 2.7.1.39
   ATP + L-Homoserine -> ADP + H+ + O-Phospho-L-homoserine  (cytosol)
   Genes: WP_082027767.1

9. Threonine synthase, EC 4.2.3.1
   H2O + O-Phospho-L-homoserine -> Phosphate + L-Threonine  (cytosol)
   Genes: WP_008738409.1

10. Succinyl-diaminopimelate desuccinylase, EC 3.5.1.18
   H2O + N-Succinyl-LL-2,6-diaminoheptanedioate -> LL-2,6-Diaminoheptanedioate + Succinate  (cytosol)
   Genes: WP_008736740.1

11. Diaminopimelate epimerase, EC 5.1.1.7
   LL-2,6-Diaminoheptanedioate <-> Meso-2,6-Diaminoheptanedioate  (cytosol)
   Genes: WP_008736182.1

12. Diaminopimelate decarboxylase, EC 4.1.1.20
   Meso-2,6-Diaminoheptanedioate + H+ -> CO2 + L-Lysine  (cytosol)
   Genes: WP_008736198.1